Organism: Pseudogymnoascus destructans 20631-21. Proteins placed by automatic annotation (unreviewed entries).

Member: gluconokinase (EC 2.7.1.12). Genes: GMDG_06241 (L8FRW0), GMDG_03926 (L8G7Z4)
  D-gluconate + ATP = 6-phospho-D-gluconate + ADP + H(+) [RHEA:19433]

Pathway: D-gluconate degradation (carbohydrate acid metabolism) in Pseudogymnoascus destructans 20631-21.
